Organism: Paraclostridium bifermentans DSM 14991, genome GCF_019916025.1 (Clostridia); 21 of 21 orthologous groups of one pathway present.

- RpsA, Ribosomal protein S1 (COG0539): KXZ80_RS02635 (WP_021431800.1, 409 aa)
- RpsB, Ribosomal protein S2 (COG0052): KXZ80_RS11305 (WP_021433574.1, 240 aa)
- RpsC, Ribosomal protein S3 (COG0092): KXZ80_RS00610 (WP_021431507.1, 266 aa)
- RpsD, Ribosomal protein S4 or related protein (COG0522): KXZ80_RS00720 (WP_021428209.1, 207 aa), KXZ80_RS02530 (WP_021433959.1, 199 aa)
- RpsE, Ribosomal protein S5 (COG0098): KXZ80_RS00665 (WP_021428196.1, 169 aa)
- RpsF, Ribosomal protein S6 (COG0360): KXZ80_RS15975 (WP_021428006.1, 92 aa)
- RpsG, Ribosomal protein S7 (COG0049): KXZ80_RS00560 (WP_021431498.1, 156 aa)
- RpsH, Ribosomal protein S8 (COG0096): KXZ80_RS00650 (WP_021431510.1, 132 aa)
- RpsI, Ribosomal protein S9 (COG0103): KXZ80_RS00760 (WP_021431517.1, 130 aa)
- RpsJ, Ribosomal protein S10 (COG0051): KXZ80_RS00575 (WP_021431502.1, 103 aa)
- RpsK, Ribosomal protein S11 (COG0100): KXZ80_RS00715 (WP_021428214.1, 132 aa)
- RpsL, Ribosomal protein S12 (COG0048): KXZ80_RS00555 (WP_021431497.1, 140 aa)
- RpsM, Ribosomal protein S13 (COG0099): KXZ80_RS00710 (WP_021122034.1, 123 aa)
- RpsN, Ribosomal protein S14 (COG0199): KXZ80_RS00645 (WP_021431509.1, 61 aa)
- RpsO, Ribosomal protein S15P/S13E (COG0184): KXZ80_RS04365 (WP_021432243.1, 84 aa)
- RpsP, Ribosomal protein S16 (COG0228): KXZ80_RS12445 (WP_021429667.1, 90 aa)
- RpsQ, Ribosomal protein S17 (COG0186): KXZ80_RS00625 (WP_021428205.1, 84 aa)
- RpsR, Ribosomal protein S18 (COG0238): KXZ80_RS15965 (WP_021127409.1, 75 aa)
- RpsS, Ribosomal protein S19 (COG0185): KXZ80_RS00600 (WP_021428212.1, 93 aa)
- RpsT, Ribosomal protein S20 (COG0268): KXZ80_RS03385 (WP_021432084.1, 88 aa)
- RpsU, Ribosomal protein S21 (COG0828): KXZ80_RS03615 (WP_021125460.1, 59 aa)

Pathway or system: Ribosome 30S subunit.
